Pathway: Ascorbate and aldarate metabolism - Danio rerio (zebrafish)
KEGG pathway dre00053
Organism: Danio rerio (zebrafish) (Eukaryotes > Animals > Fishes > Cypriniformes)
The steps and any description are KEGG's general ones. This genome's genes are matched to them by orthology.
Class: Metabolism > Carbohydrate metabolism

## Ascorbate biosynthesis, animals, glucose-1P => ascorbate (module M00129, partly present)
(1) D-Glucose 1-phosphate => UDP-glucose. UTP + D-Glucose 1-phosphate <=> Diphosphate + UDP-glucose (R00289, EC 2.7.7.9). Catalysed by UTP--glucose-1-phosphate uridylyltransferase: ugp2b (334420), ugp2a (555748).
(2) UDP-glucose => UDP-glucuronate. UDP-glucose + H2O + 2 NAD+ <=> UDP-glucuronate + 2 NADH + 2 H+ (R00286, EC 1.1.1.22). Catalysed by UDPglucose 6-dehydrogenase: ugdh (116991).
(3) UDP-glucuronate <=> beta-D-Glucuronoside. UDP-glucuronate + ROH <=> UDP + beta-D-Glucuronoside (R01383, EC 2.4.1.17). Catalysed by glucuronosyltransferase: ugt5e1 (100002993), ugt2a1 (100006320), ugt1a2 (100379286), ugt1a7 (100384891), ugt1b2 (100384893), ugt2b1 (100384895), ugt1a6 (100384896), ugt1a5 (100384897), ugt1b5 (100384899), ugt2a3 (100384900), ugt1a4 (100384901), ugt2b5 (100384902), ugt1b3 (100384903), ugt5b1 (100415791), ugt5b3 (100415792), ugt5d1 (100415794), ugt5a5 (100415797), ugt5a4 (100415798), ugt5b2 (100415799), ugt5f1 (100415800), ugt5a3 (322378), ugt1ab (406731), ugt2a2 (553952), ugt5g2 (556049), ugt1b1 (558508), ugt5g1 (570913), 571561, ugt5a1 (641479), ugt1a1 (641488), ugt5b6 (678597), ugt5c2 (751669), ugt2a5 (767705), ugt5a2 (767756), ugt5b4 (791210), ugt2a4 (791613), ugt2b6 (792506), ugt1b4 (795050), ugt1b7 (795261).
(4) beta-D-Glucuronoside => D-Glucuronate. H2O + beta-D-Glucuronoside <=> D-Glucuronate + Alcohol (R01478, EC 3.2.1.31). Catalysed by beta-glucuronidase: gusb (571441); klotho: kl (562316).
(5) D-Glucuronate <=> L-Gulonate. L-Gulonate + NADP+ <=> D-Glucuronate + NADPH + H+ (R01481, EC 1.1.1.2). Catalysed by alcohol dehydrogenase (NADP+): akr1a1a (445326), akr1a1b (799805).
(6) L-Gulonate <=> L-Gulono-1,4-lactone. L-Gulono-1,4-lactone + H2O <=> L-Gulonate (R02933, EC 3.1.1.17). Catalysed by gluconolactonase: rgn (403070).
(7) L-Gulono-1,4-lactone => Ascorbate. Reaction R03184 then R00647 or R10053. No gene is listed for this step.

## UDP-GlcA biosynthesis, myo-inositol => GlcA => UDP-GlcA (module M00994, partly present)
(1) myo-Inositol => D-Glucuronate. myo-Inositol + Oxygen <=> D-Glucuronate + H2O (R01184, EC 1.13.99.1). Catalysed by inositol oxygenase: miox (571850).
(2) D-Glucuronate <=> D-Glucuronate 1-phosphate. ATP + D-Glucuronate <=> ADP + D-Glucuronate 1-phosphate (R01476, EC 2.7.1.43). Catalysed by glucuronokinase: gkup (569254).
(3) D-Glucuronate 1-phosphate => UDP-glucuronate. Reaction R01381. No gene is listed for this step.

## Further reactions
L-Galactose => L-Galactono-1,4-lactone. L-Galactose + NAD+ <=> L-Galactono-1,4-lactone + NADH + H+ (R07675, EC 1.1.1.122). Catalysed by D-threo-aldose 1-dehydrogenase: hsd17b14 (445127).
UDP-glucuronate => D-Glucuronate. UDP-glucuronate + H2O <=> UDP + D-Glucuronate (R08615, EC 2.4.1.17). Catalysed by glucuronosyltransferase: ugt5e1, ugt2a1, ugt1a2, ugt1a7, ugt1b2, ugt2b1, ugt1a6, ugt1a5, ugt1b5, ugt2a3, ugt1a4, ugt2b5, ugt1b3, ugt5b1, ugt5b3, ugt5d1, ugt5a5, ugt5a4, ugt5b2, ugt5f1, ugt5a3, ugt1ab, ugt2a2, ugt5g2, ugt1b1, ugt5g1, 571561, ugt5a1, ugt1a1, ugt5b6, ugt5c2, ugt2a5, ugt5a2, ugt5b4, ugt2a4, ugt2b6, ugt1b4, ugt1b7.
D-Glucuronolactone <=> D-Glucarate. D-Glucuronolactone + NAD+ + 2 H2O <=> D-Glucarate + NADH + H+ (R02957, EC 1.2.1.3). Catalysed by aldehyde dehydrogenase (NAD+): aldh3a1 (100000026), aldh3a2a (323653), aldh2.2 (368239), aldh2.1 (393462), aldh3a2b (447920), aldh16a1 (492710); aldehyde dehydrogenase family 9 member A1: aldh9a1a.1 (100005587), aldh9a1a.2 (100006238), aldh9a1b (399481); aldehyde dehydrogenase family 7 member A1: aldh7a1 (334197).
2,5-Dioxopentanoate <=> 2-Oxoglutarate. 2,5-Dioxopentanoate + NADP+ + H2O <=> 2-Oxoglutarate + NADPH + H+ (R00264, EC 1.2.1.3). Catalysed by aldehyde dehydrogenase (NAD+): aldh3a1, aldh3a2a, aldh2.2, aldh2.1, aldh3a2b, aldh16a1.

## Compounds on the reference map, across all species
Pyruvate; 2-Oxoglutarate; UDP-glucose; Ascorbate; GDP-mannose; myo-Inositol; UDP-glucuronate; D-Glucuronate; D-Arabinose; D-Xylulose 5-phosphate; L-Arabinose; D-Galacturonate; 2,5-Dioxopentanoate; L-Arabinonate; D-Tagaturonate; UDP-D-galacturonate; 3-Dehydro-L-gulonate; D-Arabinono-1,4-lactone; 5-Dehydro-4-deoxy-D-glucarate; 2-Dehydro-3-deoxy-L-arabinonate; L-Gulonate; D-Glucarate; D-Arabinonate; D-Galactarate; L-Gulono-1,4-lactone; Monodehydroascorbate; L-Ribulose 5-phosphate; L-Arabinono-1,4-lactone; L-Galactono-1,4-lactone; 2-Hydroxy-3-oxopropanoate; Threonate; L-Galactose; GDP-L-galactose; D-Glucuronolactone; beta-D-Glucuronoside; 3-Dehydro-L-threonate; L-xylo-Hexulonolactone; L-Xylulose 5-phosphate; 2-Dehydro-3-deoxy-D-xylonate; 2-Dehydro-3-deoxy-D-glucarate; 1-Phospho-alpha-D-galacturonate; (4R,5S)-4,5,6-Trihydroxy-2,3-dioxohexanoate; D-Glucuronate 1-phosphate; L-Xylonate; L-Lyxonate; Dehydroascorbate; Dehydro-D-arabinono-1,4-lactone; 3-Dehydro-L-gulonate 6-phosphate; L-Gulose; L-Gulose 1-phosphate; GDP-L-gulose; beta-L-Galactose 1-phosphate; L-Galactonate; L-Ascorbate 6-phosphate; D-Galactaro-1,5-lactone; D-Galactaro-1,4-lactone; L-Galactono-1,5-lactone

## Related pathways
Citrate cycle (TCA cycle); Pentose and glucuronate interconversions; Fructose and mannose metabolism; Amino sugar and nucleotide sugar metabolism; Glyoxylate and dicarboxylate metabolism

## References
Linster CL and Van Schaftingen E. Vitamin C. Biosynthesis, recycling and degradation in mammals. FEBS J 274:1-22 (2007) doi:10.1111/j.1742-4658.2006.05607.x
Valpuesta V and Botella MA. Biosynthesis of L-ascorbic acid in plants: new pathways for an old antioxidant. Trends Plant Sci 9:573-7 (2004) doi:10.1016/j.tplants.2004.10.002
Davey MW et al. Ascorbate biosynthesis in Arabidopsis cell suspension culture. Plant Physiol 121:535-43 (1999) doi:10.1104/pp.121.2.535
Conklin PL et al. Arabidopsis thaliana VTC4 encodes L-galactose-1-P phosphatase, a plant ascorbic acid biosynthetic enzyme. J Biol Chem 281:15662-70 (2006) doi:10.1074/jbc.M601409200
Linster CL et al. Arabidopsis VTC2 Encodes a GDP-L-Galactose Phosphorylase, the Last Unknown Enzyme in the Smirnoff-Wheeler Pathway to Ascorbic Acid in Plants. J Biol Chem 282:18879-85 (2007) doi:10.1074/jbc.M702094200
Campos E et al. Regulation of expression of the divergent ulaG and ulaABCDEF operons involved in LaAscorbate dissimilation in Escherichia coli. J Bacteriol 186:1720-8 (2004) doi:10.1128/JB.186.6.1720-1728.2004
Zhang Z et al. The ascorbate transporter of Escherichia coli. J Bacteriol 185:2243-50 (2003) doi:10.1128/JB.185.7.2243-2250.2003
